kma (Kluyveromyces_marxianus-GEM): Amino sugar and nucleotide sugar metabolism
Organism: Kluyveromyces marxianus
9 reactions and 13 genes.

1. R00100 C4 (NADH+2Ferricytochromeb5<=>NAD++2Ferrocytochromeb5+H+) (01603), EC 1.6.2.2
   2 ferricytochrome b5 [mitochondrion] + NADH [cytoplasm] ⇌ 2 ferrocytochrome b5 [mitochondrion] + H+ [mitochondrion] + NAD [mitochondrion]
   Genes: CBR1_KLMA_40343 or MCR1_KLMA_20468 or PGA3_KLMA_70262
   KEGG R00100

2. R01961 C3 (ATP+D-Glucosamine=>ADP+D-Glucosamine6-phosphate) (00844)
   ATP + D-glucosamine → ADP + alpha-D-glucosamine 6-phosphate  (cytoplasm)
   Genes: HXK1_KLMA_60412
   KEGG R01961

3. R00765 C3 (D-Glucosamine6-phosphate+H2O<=>D-Fructose6-phosphate+NH3) (00013)
   alpha-D-glucosamine 6-phosphate + H2O ⇌ D-fructose 6-phosphate + NH3  (cytoplasm)
   KEGG R00765

4. R02058 C3 (Acetyl-CoA+D-Glucosamine6-phosphate=>CoA+N-Acetyl-D-glucosamine6-phosphate) (01102)
   acetyl-CoA + alpha-D-glucosamine 6-phosphate → CoA + N-acetyl-D-glucosamine 6-phosphate  (cytoplasm)
   Genes: GNA1_KLMA_20768
   KEGG R02058

5. R08193 C3 (N-Acetyl-D-glucosamine6-phosphate<=>N-Acetyl-alpha-D-glucosamine1-phosphate) (01328)
   N-acetyl-D-glucosamine 6-phosphate ⇌ N-acetyl-alpha-D-glucosamine 1-phosphate  (cytoplasm)
   Genes: PCM1_KLMA_80026
   KEGG R08193

6. R00416 C3 (UTP+N-Acetyl-alpha-D-glucosamine1-phosphate=>Diphosphate+UDP-N-acetyl-alpha-D-glucosamine) (00685)
   N-acetyl-alpha-D-glucosamine 1-phosphate + UTP → diphosphate + UDP-N-acetyl-alpha-D-glucosamine  (cytoplasm)
   Genes: QRI1_KLMA_20643
   KEGG R00416

7. R00418 C3 (UDP-N-acetyl-alpha-D-glucosamine<=>UDP-N-acetyl-D-galactosamine) (00652)
   UDP-N-acetyl-alpha-D-glucosamine ⇌ UDP-N-acetyl-D-galactosamine  (cytoplasm)
   Genes: GAL10_KLMA_20332
   KEGG R00418

8. R02335 C3 (UDP-N-acetyl-alpha-D-glucosamine=>UDP+Chitin) (01600)
   UDP-N-acetyl-alpha-D-glucosamine → chitin + UDP  (cytoplasm)
   Genes: CHS1_KLMA_40217 or CHS2_KLMA_10658 or CHS3_KLMA_10656
   KEGG R02335

9. R01206 C3 (Chitin+H2O<=>N-Acetyl-D-glucosamine) (01601)
   chitin + H2O ⇌ N-acetyl-D-glucosamine  (cytoplasm)
   Genes: CTS1_KLMA_10216 or CTS2_KLMA_20612
   KEGG R01206